Organism: Bradyrhizobium stylosanthis. Proteins placed by automatic annotation (unreviewed entries).

Sub-pathway: CoA from (R)-pantothenate
Step 1 of 5: pantothenate kinase (EC 2.7.1.33). Genes: coaA (FBZ96_1011023, A0A560ED50)
  (R)-pantothenate + ATP = (R)-4'-phosphopantothenate + ADP + H(+) [RHEA:16373]
Step 3 of 5: phosphopantothenoylcysteine decarboxylase (EC 4.1.1.36); phosphopantothenate--cysteine ligase (CTP) (EC 6.3.2.5). Genes: coaBC (FBZ96_101884, A0A560ECI4)
  N-[(R)-4-phosphopantothenoyl]-L-cysteine + H(+) = (R)-4'-phosphopantetheine + CO2 [RHEA:16793]
  (R)-4'-phosphopantothenate + L-cysteine + CTP = N-[(R)-4-phosphopantothenoyl]-L-cysteine + CMP + diphosphate + H(+) [RHEA:19397]
Step 4 of 5: pantetheine-phosphate adenylyltransferase (EC 2.7.7.3). Genes: coaD (FBZ96_10650, A0A560DIQ2)
  (R)-4'-phosphopantetheine + ATP + H(+) = 3'-dephospho-CoA + diphosphate [RHEA:19801]
Step 5 of 5: dephospho-CoA kinase (EC 2.7.1.24). Genes: coaE (FBZ96_1011040, A0A560ECW7)
  3'-dephospho-CoA + ATP = ADP + CoA + H(+) [RHEA:18245]

Pathway: coenzyme A biosynthesis (cofactor biosynthesis) in Bradyrhizobium stylosanthis.
